# Phytohormone action > signalling peptides > NCRP (non-cysteine-rich-peptide) category > IDL-peptide activity > IDA/IDL-peptide receptor (HAESA)

Organism: Citrus clementina
Source: MapMan bin assignment (PLAZA 5.0)

Genes assigned to this bin (3):
- LOC18037346 (LRR receptor-like serine/threonine-protein kinase HSL2)
- LOC18051616 (receptor-like protein kinase HSL1)
- LOC18051838 (receptor-like protein kinase 5)

Identifier: 11.10.1.5.2
Parent bin: Phytohormone action > signalling peptides > NCRP (non-cysteine-rich-peptide) category > IDL-peptide activity
